Organism: Saccharum spontaneum
Source: MapMan bin assignment (PLAZA 5.0)

Genes assigned to this bin (5):
Sspon.07G0000600-1A, Sspon.03G0013050-1A, Sspon.07G0000600-2C, Sspon.07G0000600-1P, Sspon.03G0013050-2B

MapMan bin: RNA biosynthesis > transcriptional regulation > transcription factor (ELF3)
Identifier: 15.5.27
Parent bin: RNA biosynthesis > transcriptional regulation
